A KEGG organism pathway
Organism: Candidatus Pelagibacter sp. IMCC9063 (Prokaryotes > Bacteria > Alphaproteobacteria > Pelagibacter)
Projected from a reference pathway through KEGG orthologs, so not all of it need apply to this organism.

## Reactions
- O-Acetyl-L-serine + Hydrogen sulfide => L-Cysteine. O-Acetyl-L-serine + Hydrogen sulfide <=> L-Cysteine + Acetate (R00897, EC 2.5.1.47). Catalysed by cysteine synthase: SAR11G3_01081.
- 3'-Phosphoadenylyl sulfate => Adenylyl sulfate. 3'-Phosphoadenylyl sulfate + H2O <=> Adenylyl sulfate + Orthophosphate (R00508, EC 3.1.3.7). Catalysed by 3'(2'), 5'-bisphosphate nucleotidase: SAR11G3_00857.
- O-Succinyl-L-homoserine + Hydrogen sulfide => Succinate + L-Homocysteine. O-Succinyl-L-homoserine + Hydrogen sulfide <=> L-Homocysteine + Succinate (R01288, EC 2.5.1.-). Catalysed by O-succinylhomoserine sulfhydrylase: SAR11G3_00778.
- Thiosulfate => Sulfite. Thiosulfate + Cyanide ion <=> Sulfite + Thiocyanate (R01931, EC 2.8.1.1). Catalysed by thiosulfate/3-mercaptopyruvate sulfurtransferase: SAR11G3_00783, SAR11G3_00297.
- L-Homoserine => O-Succinyl-L-homoserine. Succinyl-CoA + L-Homoserine <=> CoA + O-Succinyl-L-homoserine (R01777, EC 2.3.1.46). Catalysed by homoserine O-acetyltransferase/O-succinyltransferase: SAR11G3_00504.

This pathway is Sulfur metabolism - Candidatus Pelagibacter sp. IMCC9063.
KEGG pathway pel00920
Class: Metabolism > Energy metabolism

Sulfur is an essential element for life and the metabolism of organic sulfur compounds plays an important role in the global sulfur cycle. Sulfur occurs in various oxidation states ranging from +6 in sulfate to -2 in sulfide (H2S). Sulfate reduction can occur in both an energy consuming assimilatory pathway and an energy producing dissimilatory pathway. The assimilatory pathway, which is found in a wide range of organisms, produces reduced sulfur compounds for the biosynthesis of S-containing amino acids and does not lead to direct excretion of sulfide. In the dissimilatory pathway, which is restricted to obligatory anaerobic bacterial and archaeal lineages, sulfate (or sulfur) is the terminal electron acceptor of the respiratory chain producing large quantities of inorganic sulfide. Both pathways start from the activation of sulfate by reaction with ATP to form adenylyl sulfate (APS). In the assimilatory pathway APS is converted to 3'-phosphoadenylyl sulfate (PAPS) and then reduced to sulfite, and sulfite is further reduced to sulfide by the assimilatory sulfite reductase. In the dissimilatory pathway APS is directly reduced to sulfite, and sulfite is further reduced to sulfide by the dissimilatory sulfite reductase. The capacity for oxidation of sulfur is quite widespread among bacteria and archaea, comprising phototrophs and chemolithoautotrophs. The SOX (sulfur-oxidation) system is a well-known sulfur oxidation pathway and is found in both photosynthetic and non-photosynthetic sulfur-oxidizing bacteria. Green sulfur bacteria and purple sulfur bacteria carry out anoxygenic photosynthesis with reduced sulfur compounds such as sulfide and elemental sulfur, as well as thiosulfate (in some species with the SOX system), as the electron donor for photoautotrophic growth. In some chemolithoautotrophic sulfur oxidizers (such as Thiobacillus denitrificans), it has been suggested that dissimilatory sulfur reduction enzymes operate in the reverse direction, forming a sulfur oxidation pathway from sulfite to APS and then to sulfate.
